salvage pathways of purine nucleosides II (plant)

Organism: Solanum lycopersicum
Source: LycoCyc Gramene table (computationally predicted pathway/genome database)
The source copy stores no step order; order and directions below are inferred from shared metabolites.

Reaction steps:
1. H+ + AMP + H2O <=> IMP + ammonium (EC 3.5.4.17, 3.5.4.6; AMP-DEAMINASE-RXN)
   enzyme: AMP deaminase, encoded by SGN-U572037, SGN-U601377, SGN-U603325, SGN-U568837
2. hypoxanthine + 5-phospho-α-D-ribose 1-diphosphate => IMP + diphosphate (EC 2.4.2.8; HYPOXANPRIBOSYLTRAN-RXN)
   enzyme: Bifunctional protein tilS/hprT, encoded by SGN-U584021
3. IMP + H2O + NAD+ <=> XMP + NADH + H+ (EC 1.1.1.205; IMP-DEHYDROG-RXN)
   enzyme: IMP dehydrogenase, encoded by SGN-U577411
   follows step 1
4. XMP + H2O => xanthosine + phosphate (EC 3.1.3.5; XMPXAN-RXN)
   enzyme: 5'-nucleotidase, encoded by SGN-U586599, SGN-U570404, SGN-U587807, SGN-U602546, SGN-U585540, SGN-U574645, SGN-U597778
5. IMP + H2O => inosine + phosphate (EC 3.1.3.99, 3.1.3.5; RXN-7607)
   enzyme: 5'-nucleotidase, encoded by SGN-U586599, SGN-U570404, SGN-U587807, SGN-U602546, SGN-U585540, SGN-U574645, SGN-U597778
   follows step 1, 2
6. guanine + 5-phospho-α-D-ribose 1-diphosphate => GMP + diphosphate (EC 2.4.2.8; GUANPRIBOSYLTRAN-RXN)
   enzyme: Bifunctional protein tilS/hprT, encoded by SGN-U584021
7. GMP + H2O => guanosine + phosphate (EC 3.1.3.5; RXN-7609)
   enzyme: 5'-nucleotidase, encoded by SGN-U586599, SGN-U570404, SGN-U587807, SGN-U602546, SGN-U585540, SGN-U574645, SGN-U597778
8. AMP + H2O => adenosine + phosphate (EC 3.1.3.5; AMP-DEPHOSPHORYLATION-RXN; location: periplasm (sensu Gram-negative Bacteria), cytosol)
   enzyme: 5'-nucleotidase, encoded by SGN-U586599, SGN-U570404, SGN-U587807, SGN-U602546, SGN-U585540, SGN-U574645, SGN-U597778
9. adenosine + ATP => H+ + AMP + ADP (EC 2.7.1.20; ADENOSINE-KINASE-RXN)
   enzyme: adenosine kinase, encoded by SGN-U594742, SGN-U594741, SGN-U586225, SGN-U586226
10. hypoxanthine + NAD+ + H2O => xanthine + NADH + H+ (EC 1.17.1.4; RXN-7682)
   enzyme: xanthine dehydrogenase, encoded by SGN-U604501, SGN-U577202, SGN-U581182, SGN-U579341
11. adenine + 5-phospho-α-D-ribose 1-diphosphate => AMP + diphosphate (EC 2.4.2.7; ADENPRIBOSYLTRAN-RXN)
   enzyme: adenine phosphoribosyltransferase, encoded by SGN-U578605, SGN-U590766, SGN-U580093, SGN-U591592, SGN-U579471, SGN-U580961, SGN-U591920

Genes (28): SGN-U572037, SGN-U601377, SGN-U603325, SGN-U568837, SGN-U584021, SGN-U577411, SGN-U586599, SGN-U570404, SGN-U587807, SGN-U602546, SGN-U585540, SGN-U574645, SGN-U597778, SGN-U594742, SGN-U594741, SGN-U586225, SGN-U586226, SGN-U604501, SGN-U577202, SGN-U581182, SGN-U579341, SGN-U578605, SGN-U590766, SGN-U580093, SGN-U591592, SGN-U579471, SGN-U580961, SGN-U591920

Identifier: PWY-5043
Synonyms: purine recycle pathways
Pathway class: Purine Nucleotide Salvage
Evidence in the reference record: computational

Summary (from the reference record of this pathway):
Purine bases and nucleosides released as by-products of cellular metabolism or from the catabolism of nucleic acids can be recycled by plants via a salvage pathway. Guanosine is an intermediate of catabolism of guanine nucleotides (see guanosine nucleotides degradation II). It can be recycled to guanine nucleotides either directly by guanosine kinase, or via guanine by consequent conversions mediated by guanosine nucleosidase and guanine phosphoribosyltransferase. Guanosine may also be converted to xanthosine, which can be used by some plants in theobromine or caffeine biosynthesis. Alternatively, guanosine can be catabolized in the conventional purine degradation pathway via xanthine. In contrast to bacteria which can convert GMP to IMP by GMP reductase, this enzyme activity is not detected in plants. Adenosine can be recycled to adenine nucleotides in similar ways as guanosine. In contrast to animals which primarily recycle adenosine to inosine by adenosine deaminase, most plants do not salvage adenosine via this route since adenosine deaminase is not present in most plants. Alternatively, adenine nucleotides are degraded by firstly converting AMP to IMP, catalyzed by AMP deaminase. IMP is further converted to xanthine by alternative routes. Xanthine then enters the conventional purine degradation pathway.
